Organism: Salix purpurea
Source: PlantRegMap
Method: promoter motif matches that lie in conserved elements or pass the FunTFBS conservation filter

Targets with a functional binding site (FunTFBS) (7):
SapurV1A.0065s0680, SapurV1A.0686s0160, SapurV1A.0004s0150, SapurV1A.0025s0050, SapurV1A.0488s0110, SapurV1A.2868s0020, SapurV1A.0013s0720

Targets with a motif in a conserved element (12):
SapurV1A.0035s0180, SapurV1A.0045s0530, SapurV1A.0058s0130, SapurV1A.0112s0090, SapurV1A.0133s0220, SapurV1A.0144s0150, SapurV1A.0602s0160, SapurV1A.1245s0060, SapurV1A.1682s0010, SapurV1A.1827s0020, SapurV1A.1869s0050, SapurV1A.2996s0010

Regulon: SapurV1A.2163s0040 targets
